AGORA2 Pseudomonas mendocina EGD AQ5: Histidine metabolism
Organism: Pseudomonas mendocina EGD AQ5
16 reactions and 24 genes.
Reactions are grouped by the subsystem they have in other AGORA2 strains.

reaction | equation | compartment | EC | gene rule | PMID
ATPPRT: ATP phosphoribosyltransferase | ATP + 5-Phospho-alpha-D-ribose 1-diphosphate => Diphosphate + 1-(5-Phosphoribosyl)-ATP | cytoplasm | 2.4.2.17 | O203_RS30235 or (unknown gene and O203_RS28850) | -
PRATPP: phosphoribosyl-ATP pyrophosphatase | H2O + 1-(5-Phosphoribosyl)-ATP => H+ + Diphosphate + 1-(5-Phosphoribosyl)-AMP | cytoplasm | 3.6.1.31 | O203_RS28255 and O203_RS28260 | -
PRAMPC: phosphoribosyl-AMP cyclohydrolase | H2O + 1-(5-Phosphoribosyl)-AMP => 1-(5-Phosphoribosyl)-5-[(5-phosphoribosylamino)methylideneamino]imidazole-4-carboxamide | cytoplasm | 3.5.4.19 | O203_RS28260 and O203_RS28255 | -
PRMICI: 1-(5-phosphoribosyl)-5-[(5-phosphoribosylamino)methylideneamino)imidazole-4-carboxamide isomerase | 1-(5-Phosphoribosyl)-5-[(5-phosphoribosylamino)methylideneamino]imidazole-4-carboxamide <=> 5-[(5-phospho-1-deoxyribulos-1-ylamino)methylideneamino]-1-(5-phosphoribosyl)imidazole-4-carboxamide | cytoplasm | 5.3.1.16 | O203_RS46740 | -
IG3PS: Imidazole-glycerol-3-phosphate synthase | L-glutamine + 5-[(5-phospho-1-deoxyribulos-1-ylamino)methylideneamino]-1-(5-phosphoribosyl)imidazole-4-carboxamide => 5-Amino-1-(5-Phospho-D-ribosyl)imidazole-4-carboxamide + D-erythro-1-(Imidazol-4-yl)glycerol 3-phosphate + L-glutamate + H+ | cytoplasm | 2.4.2.- | O203_RS46750 and O203_RS46735 | -
IGPDH: imidazoleglycerol-phosphate dehydratase | D-erythro-1-(Imidazol-4-yl)glycerol 3-phosphate => H2O + 3-(Imidazol-4-yl)-2-oxopropyl phosphate | cytoplasm | 4.2.1.19 | O203_RS46755 | -
HSTPTr: Histidinol-phosphate aminotransferase (EC 2.6.1.9) | 2-Oxoglutarate + L-Histidinol phosphate <=> L-glutamate + 3-(Imidazol-4-yl)-2-oxopropyl phosphate | cytoplasm | 2.6.1.9 | O203_RS30245 and O203_RS43390 | -
HISTP: histidinol-phosphatase | H2O + L-Histidinol phosphate => L-Histidinol + phosphate | cytoplasm | 3.1.3.15 | O203_RS25730 | -
HISTDOX: L-histidinol:NAD+ oxidoreductase | L-Histidinol + NAD+ <=> H+ + L-Histidinal + NADH | cytoplasm | - | O203_RS30240 | -
HISTLOX: L-histidinal:NAD+ oxidoreductase | H2O + L-Histidinal + NAD+ => 2 H+ + L-histidine + NADH | cytoplasm | - | O203_RS30240 | -
HISD: Histidase | L-histidine => Ammonium + Urocanate | cytoplasm | 4.3.1.3 | O203_RS45800 | -
URCN: Urocanase | H2O + Urocanate => 4-Imidazolone-5-propanoate | cytoplasm | 4.2.1.49 | O203_RS45805 | -
IZPN: Imidazolonepropionase | 4-Imidazolone-5-propanoate + H2O => N-Formimidoyl-L-glutamate + H+ | cytoplasm | 3.5.2.7 | O203_RS45820 | -
FGLU: formimidoylglutamase | N-Formimidoyl-L-glutamate + H2O + H+ => Formamide + L-glutamate | cytoplasm | 3.5.3.8 | O203_RS45815 | -
IMACTD: Imidazole Acetaldeyde Dehydrogenase | H2O + imidazole-4-acetaldehyde + NAD+ => 2 H+ + imidazol-4-ylacetate + NADH | cytoplasm | 1.2.1.3 | O203_RS46365 or O203_RS47125 or O203_RS29100 or O203_RS46995 or O203_RS26955 or O203_RS44680 | -
INHINDH: iad[c] amidohydrolase | H2O + Indole-3-acetamide => indole-3-acetate + Ammonium | cytoplasm | 3.5.1.4 | O203_RS29820 or O203_RS34390 | -